Pathway: Toll and Imd signaling pathway - Cardiocondyla obscurior
KEGG pathway cobs04624
Organism: Cardiocondyla obscurior (Eukaryotes > Animals > Insects > Hymenoptera)
Genes are placed on KEGG's reference pathway by orthology. The organism may not use every step.
Only part of this genome's gene assignments is listed here.
Class: Organismal Systems > Immune system

Insects, such as Drosophila, have evolved complex mechanisms to combat microbial infection. TOLL and IMD pathways are responsible for the immune response that functions through the production of antimicrobial peptides (AMPs). The TOLL pathway mainly detects fungi, Gram-positive bacteria and virulence factors (proteases et al.). Activation of the TOLL pathway results in degradation of Cactus and localization of Dorsal and Dif to the nucleus. On the other hand, the IMD pathway responses to Gram-negative bacteria and leads to the activation of Relish. Dorsal, Dif and Relish induce the transcriptional up-regulation of AMPs in the nucleus.

## Interactions and regulation (reference wiring, genes placed by orthology)
- Key: -> activation, -| inhibition, => induced expression, =| repressed expression, --- binding, -+- dissociation, ..> indirect effect, -/- lost interaction, ... state change.
- 139112307 [GNBP3] -> 139105647 [MODSP]
- Pgrp-s2/139108763 [PGRP]/139110078 [PGRP] -> 139105647 [MODSP]
- Pgrp-s2/139108763 [PGRP]/139110078 [PGRP] --- 139101692 [GNBP1]
- 139101692 [GNBP1] -> 139105647 [MODSP]
- Toll-7 group (Toll-7, Tl, Tollo, Toll-6, 139102703 [TL], 139110329 [TL]) -> Myd88
- Tub --- Myd88; Pll
- Pll -> Cact/139104232 [NFKBIA] (phosphorylation)
- Cact/139104232 [NFKBIA] --- Dl
- Slmb -> Cact/139104232 [NFKBIA] (ubiquitination)
- Duox -> Hydrogen peroxide
- Mekk1 -> Lic (phosphorylation)
- Lic -> 139113274 [P38] (phosphorylation)
- 139113274 [P38] -> Atf-2 (phosphorylation)
- Eff --- Uev1a; Diap2
- Uev1a --- 139101650 [UBE2N]
- Diap2 --- 139101650 [UBE2N]
- Diap2 --- Imd; Dredd (ubiquitination)
- Dredd -> Imd
- Dredd --- Fadd
- Imd -> 139104879 [MAP3K7]
- 139104879 [MAP3K7] -> 139103842 [MAP2K7] (phosphorylation)
- 139104879 [MAP3K7] --- Tab2
- 139103842 [MAP2K7] -> Bsk (phosphorylation)
- Fadd --- Imd
- 139113769 [PIRK] -| 139106212 [PGRP-LC]; Imd
- 139106212 [PGRP-LC] -> Imd
- Ikkbeta -> Rel (phosphorylation)
- Casp -| Rel
- Rel -> 139113769 [PIRK]

## Genes
- 139108763: peptidoglycan recognition protein [K01446]
- 139110078: peptidoglycan recognition protein [K01446]
- Pgrp-s2 (139110082): peptidoglycan recognition protein [K01446]
- Fadd (139104853): FAS-associated death domain protein [K02373]
- Rel (139105142): nuclear factor NF-kappa-B p105 subunit [K02580]
- Slmb (139106383): F-box and WD-40 domain protein 1/11 [K03362]
- Dredd (139107091): caspase 8 [K04398; EC 3.4.22.61]
- Tab2 (139109424): TAK1-binding protein 2 [K04404]
- 139104879: mitogen-activated protein kinase kinase kinase 7 [K04427; EC 2.7.11.25]
- Mekk1 (139111972): mitogen-activated protein kinase kinase kinase 4 [K04428; EC 2.7.11.25]
- 139103842: mitogen-activated protein kinase kinase 7 [K04431; EC 2.7.12.2]
- Lic (139108994): mitogen-activated protein kinase kinase 3 [K04432; EC 2.7.12.2]
- Bsk (139107175): mitogen-activated protein kinase 8/9/10 (c-Jun N-terminal kinase) [K04440; EC 2.7.11.24]
- 139113274: p38 MAP kinase [K04441; EC 2.7.11.24]
- Jra (139105131): transcription factor AP-1 [K04448]
- Atf-2 (139103187): cyclic AMP-dependent transcription factor ATF-2 [K04450]
- Myd88 (139107972): myeloid differentiation primary response protein MyD88 [K04729]
- Pll (139103599): interleukin-1 receptor-associated kinase 1 [K04730; EC 2.7.11.1]
- Tub (139108278): interleukin-1 receptor-associated kinase 4 [K04733; EC 2.7.11.1]
- 139104232: NF-kappa-B inhibitor alpha [K04734]
- Cact (139104483): NF-kappa-B inhibitor alpha [K04734]
- Eff (139101910): ubiquitin-conjugating enzyme E2 D [K06689; EC 2.3.2.23]
- Ikkbeta (139103909): inhibitor of nuclear factor kappa-B kinase subunit beta [K07209; EC 2.7.11.10]
- Kay (139110769): fos-like antigen, invertebrate [K09031]
- Dl (139104134): c-Rel proto-oncogene protein [K09254]
- 139113407: ankyrin-2 [K09255]
- 139101650: ubiquitin-conjugating enzyme E2 N [K10580; EC 2.3.2.23]
- Uev1a (139108946): ubiquitin-conjugating enzyme E2 variant [K10704]
- Duox (139103691): dual oxidase [K13411; EC 1.6.3.1, 1.11.1.-]
- Diap2 (139103882): baculoviral IAP repeat-containing protein 2/3 [K16060]
- Toll-7 (139102559): protein toll [K18809]
- 139102703: protein toll [K18809]
- Tl (139106091): protein toll [K18809]
- 139110329: protein toll [K18809]
- Tollo (139110428): protein toll [K18809]
- Toll-6 (139110513): protein toll [K18809]
- 139106018: serine protease persephone [K20671; EC 3.4.21.-]
- 139105647: modular serine protease [K20674; EC 3.4.21.-]
- 139112307: gram-negative bacteria-binding protein 3 [K20692]
- 139101692: gram-negative bacteria-binding protein 1 [K20697]
- Imd (139110031): immune deficiency [K20699]
- 139113769: poor Imd response upon knock-in [K20701]
- Casp (139113853): FAS-associated factor 1 [K20703]
- 139106212: peptidoglycan recognition protein LC [K24075]
